# Protein export - Halapricum desulfuricans
KEGG pathway hds03060
Organism: Halapricum desulfuricans (Prokaryotes > Archaea > Methanobacteriota > Halapricum)
Genes are placed on KEGG's reference pathway by orthology. The organism may not use every step.
Class: Genetic Information Processing > Folding, sorting and degradation

The protein export is the active transport of proteins from the cytoplasm to the exterior of the cell, or to the periplasmic compartment in Gram-negative bacteria. The sec dependent pathway is the general protein export system that transports newly synthesized proteins into or across the cell membrane. The translocation channel is formed from a conserved trimeric membrane protein complex, called the Sec61/SecY complex. The twin-arginine translocation (Tat) pathway is another protein transport system that transports folded proteins in bacteria, archaea, and chloroplasts. Many Tat systems comprise three functionally different membrane proteins, TatA, TatB, and TatC, but TatA and TatE seem to have overlapping functions, with TatA having by far the more important role.

## Genes
  secY (HSR122_1107): Preprotein translocase subunit SecY [K03076]
  secD (HSR122_1030): Preprotein translocase subunit SecD [K03072]
  secF (HSR122_1031): Preprotein translocase subunit SecF [K03074]
  ffh (HSR122_0909): Signal recognition particle GTPase [K03106; EC 3.6.5.4]
  ftsY (HSR122_1199): Signal recognition particle GTPase [K03110]
  sss1 (HSR122_1466): Preprotein translocase subunit Sss1 [K07342]
  sec65 (HSR122_1425): Signal recognition particle 19 kDa protein [K03105]
  arsA (HSR122_0939): Oxyanion-translocating ATPase [K01551; EC 7.3.2.7, 7.3.-.-]
  tatA (HSR122_1306): Sec-independent protein secretion pathway component [K03116]
  tatC (HSR122_0087): Sec-independent protein secretion pathway component TatC [K03118]
  flaD (HSR122_0088): Archaellum protein D/E [K03118]
  lepB (HSR122_0002): Signal peptidase I [K13280; EC 3.4.21.89]
  lepB2 (HSR122_0592): Signal peptidase I [K13280; EC 3.4.21.89]
  lepB3 (HSR122_2788): Signal peptidase I [K13280; EC 3.4.21.89]
